Organism: Algibacter marinivivus. Proteins placed by automatic annotation (unreviewed entries).

Sub-pathway: D-glyceraldehyde 3-phosphate and acetaldehyde from 2-deoxy-alpha-D-ribose 1-phosphate
Step 2 of 2: deoxyribose-phosphate aldolase (EC 4.1.2.4). Genes: deoC (DIS18_11965, A0A2U2X2G2)
  2-deoxy-D-ribose 5-phosphate = D-glyceraldehyde 3-phosphate + acetaldehyde [RHEA:12821]

Pathway: 2-deoxy-D-ribose 1-phosphate degradation (carbohydrate degradation) in Algibacter marinivivus.
